Murein Biosynthesis in Micromonospora echinospora DSM 43816
Subsystem of EMBL GEMs Micromonospora echinospora DSM 43816, a genome-scale metabolic model of Micromonospora echinospora DSM 43816. It holds 11 reactions and 7 genes.
The model file names no subsystems; reactions are grouped by the subsystem or pathway that their identifiers have in BiGG, VMH, KEGG or MetaCyc, so a group may be only a fragment of its pathway.

1. Murein D,D-carboxypeptidase (murein5p3p) (periplasm) (MDDCP5pp), EC 3.4.16.4
   H2O + Two linked disacharide pentapeptide and tripeptide murein units (uncrosslinked, middle of chain) => D-Alanine + Two linked disacharide tetrapeptide and tripeptide murein units (uncrosslinked, middle of chain)  (periplasm)
   Genes: WP_088980423.1

2. Murein polymerizing transglycosylase (MPTG)
   2 Undecaprenyl-diphospho-N-acetylmuramoyl-(N-acetylglucosamine)-L-ala-D-glu-meso-2,6-diaminopimeloyl-D-ala-D-ala [cytosol] => 2 H+ [cytosol] + 2 Undecaprenyl diphosphate [cytosol] + Two linked disacharide pentapeptide murein units (uncrosslinked, middle of chain) [periplasm]
   Genes: WP_088981395.1 or WP_088982471.1 or WP_088982895.1 or WP_088985475.1 or (WP_088981381.1 and WP_088982471.1)

3. Murein crosslinking transpeptidase 1A:(A2pm->D-ala) (periplasm) (MCTP1App)
   Two linked disacharide pentapeptide murein units (uncrosslinked, middle of chain) => D-Alanine + Two disacharide linked murein units, pentapeptide crosslinked tetrapeptide (A2pm->D-ala) (middle of chain)  (periplasm)
   Genes: WP_088981319.1 or WP_088982471.1

4. Murein D,D-carboxypeptidase (murein5px4p) (periplasm) (MDDCP1pp), EC 3.4.16.4
   H2O + Two disacharide linked murein units, pentapeptide crosslinked tetrapeptide (A2pm->D-ala) (middle of chain) => D-Alanine + Two disacharide linked murein units, tetrapeptide corsslinked tetrapeptide (A2pm->D-ala) (middle of chain)  (periplasm)
   Genes: WP_088980423.1

5. Murein crosslinking transpeptidase 1B:(A2pm->A2pm) (periplasm) (MCTP1Bpp)
   Two linked disacharide pentapeptide murein units (uncrosslinked, middle of chain) => D-Alanyl-D-alanine + Two disacharide linked murein units, pentapeptide corsslinked tripeptide (A2pm->A2pm) (middle of chain)  (periplasm)
   Genes: WP_088981319.1 or WP_088982471.1

6. Murein D,D-carboxypeptidase (murein5p5p) (periplasm) (MDDCP3pp), EC 3.4.16.4
   H2O + Two linked disacharide pentapeptide murein units (uncrosslinked, middle of chain) => D-Alanine + Two linked disacharide pentapeptide and tetrapeptide murein units (uncrosslinked, middle of chain)  (periplasm)
   Genes: WP_088980423.1

7. Murein D,D-carboxypeptidase (murein5p4p) (periplasm) (MDDCP4pp), EC 3.4.16.4
   H2O + Two linked disacharide pentapeptide and tetrapeptide murein units (uncrosslinked, middle of chain) => D-Alanine + Two linked disacharide tetrapeptide murein units (uncrosslinked, middle of chain)  (periplasm)
   Genes: WP_088980423.1

8. Murein L,D-carboxypeptidase (murein4p4p) (periplasm) (MLDCP1Bpp), EC 3.4.17.13
   H2O + Two linked disacharide tetrapeptide murein units (uncrosslinked, middle of chain) => D-Alanine + Two linked disacharide tetrapeptide and tripeptide murein units (uncrosslinked, middle of chain)  (periplasm)

9. Murein polymerizing transglycosylase 2 (three linked units) (MPTG2)
   Undecaprenyl-diphospho-N-acetylmuramoyl-(N-acetylglucosamine)-L-ala-D-glu-meso-2,6-diaminopimeloyl-D-ala-D-ala [cytosol] + Two linked disacharide pentapeptide murein units (uncrosslinked, middle of chain) [periplasm] => H+ [cytosol] + Undecaprenyl diphosphate [cytosol] + Three linked disacharide pentapeptide murein units (uncrosslinked, middle of chain) [periplasm]
   Genes: WP_088982471.1 or (WP_088981381.1 and WP_088982471.1)

10. Murein crosslinking transpeptidase 1A:(A2pm->D-ala) (periplasm) (MCTP2App)
   Three linked disacharide pentapeptide murein units (uncrosslinked, middle of chain) => 2 D-Alanine + Three disacharide linked murein units (pentapeptide crosslinked tetrapeptide (A2pm->D-ala) tetrapeptide corsslinked tetrapeptide (A2pm->D-ala)) (middle of chain)  (periplasm)
   Genes: WP_088981319.1 or WP_088982471.1

11. Murein D,D-carboxypeptidase (murein5px4px4p) (periplasm) (MDDCP2pp), EC 3.4.16.4
   H2O + Three disacharide linked murein units (pentapeptide crosslinked tetrapeptide (A2pm->D-ala) tetrapeptide corsslinked tetrapeptide (A2pm->D-ala)) (middle of chain) => D-Alanine + Three disacharide linked murein units (tetrapeptide crosslinked tetrapeptide (A2pm->D-ala) & tetrapeptide corsslinked tetrapeptide (A2pm->D-ala)) (middle of chain)  (periplasm)
   Genes: WP_088980423.1